A KEGG organism pathway
Organism: Pseudorhizobium flavum (Prokaryotes > Bacteria > Alphaproteobacteria > Pseudorhizobium)
The steps and any description are KEGG's general ones. This genome's genes are matched to them by orthology.
Only part of this genome's gene assignments is listed here.

Reactions:
- Anthranilate => Anthraniloyl-CoA. ATP + Anthranilate + CoA <=> AMP + Diphosphate + Anthraniloyl-CoA (R00982, EC 6.2.1.32). Catalysed by 2-aminobenzoate-CoA ligase: RFYW14_00009.
- Anthraniloyl-CoA => 2-Amino-5-oxocyclohex-1-enecarbonyl-CoA. Anthraniloyl-CoA + Oxygen + 2 NADH + 2 H+ <=> 2-Amino-5-oxocyclohex-1-enecarbonyl-CoA + H2O + 2 NAD+ (R03998, EC 1.14.13.40). Catalysed by anthraniloyl-CoA monooxygenase: RFYW14_00020.
- Anthraniloyl-CoA => 2-Amino-5-oxocyclohex-1-enecarbonyl-CoA. Anthraniloyl-CoA + Oxygen + 2 NADPH + 2 H+ <=> 2-Amino-5-oxocyclohex-1-enecarbonyl-CoA + H2O + 2 NADP+ (R03999, EC 1.14.13.40). Catalysed by anthraniloyl-CoA monooxygenase: RFYW14_00020.
- Benzoyl phosphate => Benzoate. Benzoyl phosphate + H2O <=> Benzoate + Orthophosphate (R01421, EC 3.6.1.7). Catalysed by acylphosphatase: RFYW14_01059.
- Vanillate => 3,4-Dihydroxybenzoate. Vanillate + Tetrahydrofolate <=> 3,4-Dihydroxybenzoate + 5-Methyltetrahydrofolate (R10136, EC 2.1.1.341). Catalysed by vanillate/3-O-methylgallate O-demethylase: RFYW14_02079.
- Links Ferulate and Feruloyl-CoA. Ferulate + CoA + ATP <=> Feruloyl-CoA + Products of ATP breakdown (R05744, EC 6.2.1.34). Catalysed by trans-feruloyl-CoA synthase: RFYW14_03204.
- Phenol => 4-Hydroxybenzoate. 4-Hydroxybenzoate <=> Phenol + CO2 (R01238, EC 4.1.1.61). Catalysed by flavin prenyltransferase: RFYW14_03084.
- Crotonoyl-CoA => (S)-3-Hydroxybutanoyl-CoA. (S)-3-Hydroxybutanoyl-CoA <=> Crotonoyl-CoA + H2O (R03026, EC 4.2.1.17). Catalysed by enoyl-CoA hydratase: RFYW14_00278.
- Benzonitrile => Benzamide. Benzonitrile + H2O <=> Benzamide (R05596, EC 4.2.1.84). Catalysed by nitrile hydratase subunit alpha: RFYW14_02170; nitrile hydratase subunit beta: RFYW14_02169.
- 2-Pyrone-4,6-dicarboxylate => (1E)-4-Oxobut-1-ene-1,2,4-tricarboxylate. 2-Pyrone-4,6-dicarboxylate + H2O <=> (1E)-4-Oxobut-1-ene-1,2,4-tricarboxylate (R04277, EC 3.1.1.57). Catalysed by 2-pyrone-4,6-dicarboxylate lactonase: RFYW14_01477.
- 3-O-Methylgallate => Gallate. 3-O-Methylgallate + Tetrahydrofolate <=> Gallate + 5-Methyltetrahydrofolate (R09271, EC 2.1.1.341). Catalysed by vanillate/3-O-methylgallate O-demethylase: RFYW14_02079.

The pathway described above: Aminobenzoate degradation - Pseudorhizobium flavum
KEGG pathway rfv00627
Class: Metabolism > Xenobiotics biodegradation and metabolism
